A KEGG organism pathway
Organism: Leptospira kmetyi (Prokaryotes > Bacteria > Spirochaetota > Leptospira)
Projected from a reference pathway through KEGG orthologs, so not all of it need apply to this organism.

## Interactions and regulation (reference wiring, genes placed by orthology)
ptsP activates EFP84_01915 [ptsH] by phosphorylation.
EFP84_01915 [ptsH] activates EFP84_06770 [srlE] by phosphorylation.
EFP84_06770 [srlE] is linked to Sorbitol 6-phosphate (relation type not given).
D-Sorbitol is linked to EFP84_06770 [srlE] (relation type not given).

## Genes
ptsP (EFP84_02550): phosphoenolpyruvate--protein phosphotransferase [K08483; EC 2.7.3.9]
EFP84_01915: HPr family phosphocarrier protein [K02784]
EFP84_06770: hypothetical protein [K02782; EC 2.7.1.198]

Name of this pathway: Phosphotransferase system (PTS) - Leptospira kmetyi
KEGG pathway lkm02060
Class: Environmental Information Processing > Membrane transport

The phosphoenolpyruvate (PEP)-dependent phosphotransferase system (PTS) is a major mechanism used by bacteria for uptake of carbohydrates, particularly hexoses, hexitols, and disaccharides, where the source of energy is from PEP. The PTS consists of two general components, enzyme I (EI) and histidine phosphocarrier protein (HPr), and of membrane-bound sugar specific permeases (enzymes II). Each enzyme II (EII) complex consists of one or two hydrophobic integral membrane domains (domains C and D) and two hydrophilic domains (domains A and B). EII complexes may exist as distinct proteins or as a single multidomain protein. The PTS catalyzes the uptake of carbohydrates and their conversion into their respective phosphoesters during transport. There are four successive phosphoryl transfers in the PTS. Initial autophosphorylation of EI, using PEP as a substrate, is followed by transfer of the phosphoryl group from EI to HPr. EIIA catalyzes the self-phosphoryl transfer from HPr after which the phosphoryl group is transferred to histidine or cysteine residues of EIIB. The sugar is transported through the membrane-bound EIIC and is phosphorylated by the appropriate sugar-specific EIIB.
